# Glutathione metabolism - Francisella noatunensis subsp. noatunensis
KEGG pathway fnn00480
Organism: Francisella noatunensis subsp. noatunensis (Prokaryotes > Bacteria > other Gammaproteobacteria > Francisella)
Projected from a reference pathway through KEGG orthologs, so not all of it need apply to this organism.
Class: Metabolism > Metabolism of other amino acids

[Glutathione biosynthesis, glutamate => glutathione (module M00118, complete in this genome)]
1. L-Glutamate => gamma-L-Glutamyl-L-cysteine. ATP + L-Glutamate + L-Cysteine <=> ADP + Orthophosphate + gamma-L-Glutamyl-L-cysteine (R00894, EC 6.3.2.2). Catalysed by glutamate---cysteine ligase: gshA (FSC774_00980).
2. gamma-L-Glutamyl-L-cysteine => Glutathione. ATP + gamma-L-Glutamyl-L-cysteine + Glycine <=> ADP + Orthophosphate + Glutathione (R00497, EC 6.3.2.3). Catalysed by glutathione synthase: gshB (FSC774_06090).

[Further reactions]
NADPH + Glutathione disulfide => NADP+ + Glutathione. 2 Glutathione + NADP+ <=> Glutathione disulfide + NADPH + H+ (R00115, EC 1.8.1.7). Catalysed by glutathione reductase (NADPH): gorA (FSC774_03100).
Glutathione => Glutathione disulfide. Hydrogen peroxide + 2 Glutathione <=> Glutathione disulfide + 2 H2O (R00274, EC 1.11.1.9). Catalysed by glutathione peroxidase: FSC774_03490.
Glutathione => Cys-Gly + L-Glutamate. Glutathione + H2O <=> Cys-Gly + L-Glutamate (R00494, EC 3.4.19.13). Catalysed by gamma-glutamyltranspeptidase / glutathione hydrolase: ggt (FSC774_04750).
Cys-Gly => Glycine + L-Cysteine. Cys-Gly + H2O <=> L-Cysteine + Glycine (R00899, EC 3.4.11.1). Catalysed by leucyl aminopeptidase: FSC774_03590, FSC774_05360.
Glutathione + L-Amino acid => (5-L-Glutamyl)-L-amino acid + Cys-Gly. Glutathione + L-Amino acid <=> Cys-Gly + (5-L-Glutamyl)-L-amino acid (R01262, EC 2.3.2.2). Catalysed by gamma-glutamyltranspeptidase / glutathione hydrolase: ggt.
R-S-Glutathione => R-S-Cysteinylglycine + L-Glutamate. R-S-Glutathione + H2O <=> R-S-Cysteinylglycine + L-Glutamate (R03916, EC 2.3.2.2). Catalysed by gamma-glutamyltranspeptidase / glutathione hydrolase: ggt.
R-S-Cysteinylglycine => S-Substituted L-cysteine + Glycine. R-S-Cysteinylglycine + H2O <=> S-Substituted L-cysteine + Glycine (R04951, EC 3.4.11.1). Catalysed by leucyl aminopeptidase: FSC774_03590, FSC774_05360.
NADP+ => NADPH. Isocitrate + NADP+ <=> 2-Oxoglutarate + CO2 + NADPH + H+ (R00267, EC 1.1.1.42). Catalysed by isocitrate dehydrogenase: FSC774_06010.

[Modules complete in this genome]
Glutathione biosynthesis, glutamate => glutathione (M00118)
